Fatty acid biosynthesis in Cohaesibacter marisflavi

Class: Lipid metabolism. Proteins placed by automatic annotation (unreviewed entries).

Member: enoyl-[acyl-carrier-protein] reductase (NADH) (EC 1.3.1.9). Genes: SAMN04488056_103112 (A0A1I5EB66), SAMN04488056_105166 (A0A1I5GTC6), SAMN04488056_109138 (A0A1I5IR71)
  a 2,3-saturated acyl-[ACP] + NAD(+) = a (2E)-enoyl-[ACP] + NADH + H(+) [RHEA:10240]
Member: enoyl-[acyl-carrier-protein] reductase (NADH) (EC 1.3.1.9); trans-2-enoyl-CoA reductase (NAD(+)) (EC 1.3.1.44). Genes: fabV (SAMN04488056_109139, A0A1I5IQP7)
  a 2,3-saturated acyl-[ACP] + NAD(+) = a (2E)-enoyl-[ACP] + NADH + H(+) [RHEA:10240]
  a 2,3-saturated acyl-CoA + NAD(+) = a (2E)-enoyl-CoA + NADH + H(+) [RHEA:18177]
Member: beta-ketoacyl-[acyl-carrier-protein] synthase III (EC 2.3.1.180). Genes: fabH (SAMN04488056_101692, A0A1I5B2T9)
  malonyl-[ACP] + acetyl-CoA + H(+) = 3-oxobutanoyl-[ACP] + CO2 + CoA [RHEA:12080]
Member: 3-hydroxyacyl-[acyl-carrier-protein] dehydratase (EC 4.2.1.59). Genes: SAMN04488056_105168 (A0A1I5GTU8)
  a (3R)-hydroxyacyl-[ACP] = a (2E)-enoyl-[ACP] + H2O [RHEA:13097]
Member: 3-oxoacyl-[acyl-carrier-protein] reductase (EC 1.1.1.100). Genes: SAMN04488056_104240 (A0A1I5FWJ6)
  a (3R)-hydroxyacyl-[ACP] + NADP(+) = a 3-oxoacyl-[ACP] + NADPH + H(+) [RHEA:17397]
Member: beta-ketoacyl-[acyl-carrier-protein] synthase I (EC 2.3.1.41); beta-ketoacyl-[acyl-carrier-protein] synthase II (EC 2.3.1.179). Genes: SAMN04488056_104238 (A0A1I5FWB0)
  a fatty acyl-[ACP] + malonyl-[ACP] + H(+) = a 3-oxoacyl-[ACP] + holo-[ACP] + CO2 [RHEA:22836]
  (9Z)-hexadecenoyl-[ACP] + malonyl-[ACP] + H(+) = 3-oxo-(11Z)-octadecenoyl-[ACP] + holo-[ACP] + CO2 [RHEA:55040]
Other members. Genes: SAMN04488056_104194 (A0A1I5FTF9), acpP (SAMN04488056_104239, A0A1I5FWD5), SAMN04488056_11920 (A0A1I5M3R4)
